Organism: Aegilops tauschii
Source: MapMan bin assignment (PLAZA 5.0)

Subgroup 1 (8):
AET1Gv20288400 AET1Gv20379600 AET2Gv20206800 AET3Gv20684500 AET5Gv20537200 AET5Gv21064600 AET5Gv21151900 AET6Gv20195700

Class-A endo-1,4-beta-glucanase (4):
AET4Gv20137200, AET4Gv20458900, AET2Gv20792900, AET3Gv20055400

MapMan bin: Cell wall organisation > cellulose > cellulose synthase complex (CSC) > CSC components
Identifier: 21.1.1.1
Parent bin: Cell wall organisation > cellulose > cellulose synthase complex (CSC)
Child terms with annotated genes: Cell wall organisation > cellulose > cellulose synthase complex (CSC) > CSC components > cellulose synthase (CesA) (8); Cell wall organisation > cellulose > cellulose synthase complex (CSC) > CSC components > class-A endo-1,4-beta-glucanase (KOR) (4)
